EMBL GEMs Rhodospira trueperi ATCC 700224: Glyoxylate and dicarboxylate metabolism
Organism: Rhodospira trueperi ATCC 700224
3 reactions and 6 genes.
The model file names no subsystems; reactions are grouped by the subsystem or pathway that their identifiers have in BiGG, VMH, KEGG or MetaCyc, so a group may be only a fragment of its pathway.

1. Glycolate oxidase (GLYCTO1), EC 1.1.3.15
   Glycolate + O2 → Glyoxylate + Hydrogen peroxide  (cytosol)
   Genes: WP_092786779.1 and WP_092786781.1 and WP_092786783.1

2. Glyoxylate oxidase (GLXO1)
   Glyoxylate + H2O + Nicotinamide adenine dinucleotide → 2 H+ + Nicotinamide adenine dinucleotide - reduced + Oxalate  (cytosol)
   Genes: WP_092780610.1 or WP_092786075.1

3. Serine-glyoxilate aminotransferase (SPT_syn), EC 2.6.1.45
   Glyoxylate + L-Serine ⇌ Glycine + Hydroxypyruvate  (cytosol)
   Genes: WP_092784409.1